L-histidine degradation into L-glutamate in Amycolatopsis panacis

Class: Amino-acid degradation. Proteins placed by automatic annotation (unreviewed entries).

Sub-pathway: N-formimidoyl-L-glutamate from L-histidine
Step 1 of 3: histidine ammonia-lyase (EC 4.3.1.3). Genes: hutH (D5S19_04675, A0A419I9N4), hutH (D5S19_02160, A0A419IBF2)
  L-histidine = trans-urocanate + NH4(+) [RHEA:21232]
Step 2 of 3: urocanate hydratase (EC 4.2.1.49). Genes: hutU (D5S19_04670, A0A419I9S6)
  4-imidazolone-5-propanoate = trans-urocanate + H2O [RHEA:13101]
Step 3 of 3: imidazolonepropionase (EC 3.5.2.7). Genes: hutI (D5S19_04655, A0A419I9D9), hutI (D5S19_02195, A0A419IB28)
  4-imidazolone-5-propanoate + H2O = N-formimidoyl-L-glutamate [RHEA:23660]
